A KEGG organism pathway
Organism: Subtercola endophyticus (Prokaryotes > Bacteria > Actinomycetota > Subtercola)
Derived from the reference map by orthology, which does not show that the pathway is active here.

Reaction sequence 1:
1. D-Fructose 6-phosphate <=> D-Mannose 6-phosphate. D-Mannose 6-phosphate <=> D-Fructose 6-phosphate (R00772, EC 5.3.1.8). Catalysed by mannose-6-phosphate isomerase: manA (LQ955_11805).
2. D-Mannose 6-phosphate <=> D-Mannose 1-phosphate (R01818, EC 5.4.2.8). Catalysed by phosphomannomutase: LQ955_12040.
3. D-Mannose 1-phosphate => GDP-mannose. GTP + D-Mannose 1-phosphate <=> Diphosphate + GDP-mannose (R00885, EC 2.7.7.13). Catalysed by mannose-1-phosphate guanylyltransferase: LQ955_12100.

Reaction sequence 2:
1. GDP-mannose => GDP-4-dehydro-6-deoxy-D-mannose. GDP-mannose <=> GDP-4-dehydro-6-deoxy-D-mannose + H2O (R00888, EC 4.2.1.47). Catalysed by GDPmannose 4,6-dehydratase: LQ955_11880, LQ955_11885.
2. GDP-4-dehydro-6-deoxy-D-mannose => GDP-L-fucose. GDP-L-fucose + NADP+ <=> GDP-4-dehydro-6-deoxy-D-mannose + NADPH + H+ (R05692, EC 1.1.1.271). Catalysed by GDP-L-fucose synthase: LQ955_09065.

Further reactions:
- D-Fructose 6-phosphate => D-Fructose 1,6-bisphosphate. ATP + D-Fructose 6-phosphate <=> ADP + D-Fructose 1,6-bisphosphate (R00756, EC 2.7.1.11). Catalysed by ATP-dependent phosphofructokinase / diphosphate-dependent phosphofructokinase: LQ955_06150.
- D-Fructose 1,6-bisphosphate => D-Fructose 6-phosphate. D-Fructose 1,6-bisphosphate + H2O <=> D-Fructose 6-phosphate + Orthophosphate (R00762, EC 3.1.3.11). Catalysed by fructose-1,6-bisphosphatase II: glpX (LQ955_03540).
- D-Fructose 6-phosphate <=> D-Fructose 1,6-bisphosphate. Diphosphate + D-Fructose 6-phosphate <=> Orthophosphate + D-Fructose 1,6-bisphosphate (R00764, EC 2.7.1.90). Catalysed by ATP-dependent phosphofructokinase / diphosphate-dependent phosphofructokinase: LQ955_06150.
- D-Fructose 1,6-bisphosphate <=> D-Glyceraldehyde 3-phosphate. D-Fructose 1,6-bisphosphate <=> Glycerone phosphate + D-Glyceraldehyde 3-phosphate (R01068, EC 4.1.2.13). Catalysed by fructose-bisphosphate aldolase, class II: fbaA (LQ955_03535).
- D-Glyceraldehyde 3-phosphate <=> Glycerone phosphate (R01015, EC 5.3.1.1). Catalysed by triosephosphate isomerase (TIM): tpiA (LQ955_06200).
- D-Fructose 1-phosphate <=> Glycerone phosphate + D-Glyceraldehyde (R02568, EC 4.1.2.13). Catalysed by fructose-bisphosphate aldolase, class II: fbaA.
- L-Rhamnose <=> L-Rhamnulose (R02437, EC 5.3.1.14). Catalysed by L-rhamnose isomerase / sugar isomerase: rhaI (LQ955_16430).
- L-Rhamnulose => L-Rhamnulose 1-phosphate. ATP + L-Rhamnulose <=> ADP + L-Rhamnulose 1-phosphate (R03014, EC 2.7.1.5). Catalysed by rhamnulokinase: LQ955_16415.
- alpha-D-Glucose <=> D-Fructose (R00878, EC 5.3.1.5). Catalysed by xylose isomerase: xylA (LQ955_12850), LQ955_16320.
- D-Sorbitol => alpha-D-Glucose. D-Sorbitol + Oxygen <=> alpha-D-Glucose + Hydrogen peroxide (R11620, EC 1.1.3.41). Catalysed by alditol oxidase: LQ955_13460.
- D-Allose 6-phosphate <=> D-Allulose 6-phosphate (R09030, EC 5.3.1.6). Catalysed by ribose 5-phosphate isomerase B: LQ955_09185, LQ955_17580.
- L-Fucose => L-Fucono-1,5-lactone. L-Fucose + NAD+ <=> L-Fucono-1,5-lactone + NADH + H+ (R08926, EC 1.1.1.122). Catalysed by D-threo-aldose 1-dehydrogenase: LQ955_17285.
- L-Fucono-1,5-lactone => L-Fuconate. L-Fucono-1,5-lactone + H2O <=> L-Fuconate (R10689, EC 3.1.1.120). Catalysed by L-fucono-1,5-lactonase: LQ955_17275.
- L-Fuconate => 2-Dehydro-3-deoxy-L-fuconate. L-Fuconate <=> 2-Dehydro-3-deoxy-L-fuconate + H2O (R03688, EC 4.2.1.68). Catalysed by L-fuconate dehydratase: LQ955_17280.
- D-Mannitol 1-phosphate <=> D-Fructose 6-phosphate. D-Mannitol 1-phosphate + NAD+ <=> D-Fructose 6-phosphate + NADH + H+ (R00758, EC 1.1.1.17). Catalysed by mannitol-1-phosphate 5-dehydrogenase: LQ955_00620.
- D-Mannitol 1-phosphate <=> Mannitol. D-Mannitol 1-phosphate + H2O <=> Mannitol + Orthophosphate (R02167, EC 3.1.3.22). Catalysed by mannitol-1-/sugar-/sorbitol-6-phosphatase: LQ955_14615.
- Mannitol => D-Mannitol 1-phosphate. Protein N(pi)-phospho-L-histidine + Mannitol <=> Protein histidine + D-Mannitol 1-phosphate (R02704, EC 2.7.1.197). Catalysed by mannitol PTS system EIIA component: LQ955_00615; mannitol PTS system EIICBA or EIICB component: LQ955_00610.

Name of this pathway: Fructose and mannose metabolism - Subtercola endophyticus
KEGG pathway suba00051
Class: Metabolism > Carbohydrate metabolism

Modules complete in this genome:
- GDP-L-Fuc biosynthesis, GDP-Man => GDP-L-Fuc (M01016)
- GDP-Man biosynthesis, Fru-6P => GDP-Man (M01000)
